Pathway: Vitamin B6 metabolism - Klebsiella variicola DSM 15968
KEGG pathway kvq00750
Organism: Klebsiella variicola DSM 15968 (Prokaryotes > Bacteria > Enterobacteria > Klebsiella)
Derived from the reference map by orthology, which does not show that the pathway is active here.
Class: Metabolism > Metabolism of cofactors and vitamins

Pyridoxal phosphate biosynthesis, erythrose-4P => pyridoxal-P (module M00124, complete in this genome)
Step 1: D-Erythrose 4-phosphate <=> 4-Phospho-D-erythronate. D-Erythrose 4-phosphate + NAD+ + H2O <=> 4-Phospho-D-erythronate + NADH + H+ (R01825, EC 1.2.1.72). Catalysed by D-erythrose 4-phosphate dehydrogenase: SP68_10935.
Step 2: 4-Phospho-D-erythronate <=> 2-Oxo-3-hydroxy-4-phosphobutanoate. 4-Phospho-D-erythronate + NAD+ <=> 2-Oxo-3-hydroxy-4-phosphobutanoate + NADH + H+ (R04210, EC 1.1.1.290). Catalysed by erythronate-4-phosphate dehydrogenase: SP68_07600.
Step 3: 2-Oxo-3-hydroxy-4-phosphobutanoate <=> O-Phospho-4-hydroxy-L-threonine. O-Phospho-4-hydroxy-L-threonine + 2-Oxoglutarate <=> 2-Oxo-3-hydroxy-4-phosphobutanoate + L-Glutamate (R05085, EC 2.6.1.52). Catalysed by phosphoserine aminotransferase: SP68_23240.
Step 4: O-Phospho-4-hydroxy-L-threonine => 2-Amino-3-oxo-4-phosphonooxybutyrate. O-Phospho-4-hydroxy-L-threonine + NAD+ <=> 2-Amino-3-oxo-4-phosphonooxybutyrate + NADH + H+ (R05681, EC 1.1.1.262). Catalysed by 4-hydroxythreonine-4-phosphate dehydrogenase: SP68_18710.
Step 5: 2-Amino-3-oxo-4-phosphonooxybutyrate => 3-Amino-2-oxopropyl phosphate. 2-Amino-3-oxo-4-phosphonooxybutyrate <=> 3-Amino-2-oxopropyl phosphate + CO2 (R07406, EC 1.1.1.262). Catalysed by 4-hydroxythreonine-4-phosphate dehydrogenase: SP68_18710.
Step 6: 3-Amino-2-oxopropyl phosphate => Pyridoxine phosphate. 3-Amino-2-oxopropyl phosphate + 1-Deoxy-D-xylulose 5-phosphate <=> Pyridoxine phosphate + Orthophosphate + 2 H2O (R05838, EC 2.6.99.2). Catalysed by pyridoxine 5-phosphate synthase: SP68_08515.
Step 7: Pyridoxine phosphate => Pyridoxal phosphate. Pyridoxine phosphate + Oxygen <=> Hydrogen peroxide + Pyridoxal phosphate (R00278, EC 1.4.3.5). Catalysed by pyridoxamine 5'-phosphate oxidase: SP68_03410.

Further reactions
O-Phospho-4-hydroxy-L-threonine => 4-Hydroxy-L-threonine. O-Phospho-4-hydroxy-L-threonine + H2O <=> 4-Hydroxy-L-threonine + Orthophosphate (R05086, EC 4.2.3.1). Catalysed by threonine synthase: SP68_18455.
Pyridoxine <=> Pyridoxal. Pyridoxine + NADP+ <=> Pyridoxal + NADPH + H+ (R01708, EC 1.1.1.65). Catalysed by pyridoxine 4-dehydrogenase: SP68_10490.
Pyridoxal => Pyridoxal phosphate. ATP + Pyridoxal <=> ADP + Pyridoxal phosphate (R00174, EC 2.7.1.35). Catalysed by pyridoxine kinase: SP68_03400, pdxK (SP68_07910).
Pyridoxal phosphate => Pyridoxal. Pyridoxal phosphate + H2O <=> Pyridoxal + Orthophosphate (R00173, EC 3.1.3.74). Catalysed by pyridoxal phosphatase: SP68_22410; sugar-phosphatase / pyridoxal phosphatase: SP68_15735.
Pyridoxine <=> Pyridoxal. Pyridoxine + Oxygen <=> Pyridoxal + Hydrogen peroxide (R01711, EC 1.4.3.5). Catalysed by pyridoxamine 5'-phosphate oxidase: SP68_03410.
Pyridoxine => Pyridoxine phosphate. ATP + Pyridoxine <=> ADP + Pyridoxine phosphate (R01909, EC 2.7.1.35). Catalysed by pyridoxine kinase: SP68_03400, pdxK.
Pyridoxine phosphate => Pyridoxine. Pyridoxine + Orthophosphate <=> Pyridoxine phosphate + H2O (R01911, EC 3.1.3.74). Catalysed by sugar-phosphatase / pyridoxal phosphatase: SP68_15735.
Pyridoxamine phosphate => Pyridoxal phosphate. Pyridoxamine phosphate + H2O + Oxygen <=> Pyridoxal phosphate + Ammonia + Hydrogen peroxide (R00277, EC 1.4.3.5). Catalysed by pyridoxamine 5'-phosphate oxidase: SP68_03410.
Pyridoxamine <=> Pyridoxal. Pyridoxamine + H2O + Oxygen <=> Pyridoxal + Ammonia + Hydrogen peroxide (R01710, EC 1.4.3.5). Catalysed by pyridoxamine 5'-phosphate oxidase: SP68_03410.
Pyridoxamine => Pyridoxamine phosphate. ATP + Pyridoxamine <=> ADP + Pyridoxamine phosphate (R02493, EC 2.7.1.35). Catalysed by pyridoxine kinase: SP68_03400, pdxK.

Modules complete in this genome
Pyridoxal phosphate biosynthesis, erythrose-4P => pyridoxal-P (M00124)
